EIF5A hypusination in Pochonia chlamydosporia 170

Class: Protein modification. Proteins placed by automatic annotation (unreviewed entries).

Member: deoxyhypusine monooxygenase (EC 1.14.99.29). Genes: LIA1 (VFPPC_15907, A0A179FTR9)
  [eIF5A protein]-deoxyhypusine + AH2 + O2 = [eIF5A protein]-hypusine + A + H2O [RHEA:14101]
